A KEGG organism pathway
Organism: Naegleria gruberi (Eukaryotes > Protists > Heterolobosea > Tetramitia)
Projected from a reference pathway through KEGG orthologs, so not all of it need apply to this organism.

Reactions
  Succinate + Quinone => Fumarate + Hydroquinone. Quinone + Succinate <=> Hydroquinone + Fumarate (R02164, EC 1.3.5.1). Catalysed by succinate dehydrogenase (ubiquinone) flavoprotein subunit: NAEGRDRAFT_83231.
  Ubiquinone + NADH + H+ => Ubiquinol + NAD+. Ubiquinone + NADH + H+ + 4 H+ <=> Ubiquinol + NAD+ + 4 H+ (R11945, EC 7.1.1.2). Catalysed by NADH dehydrogenase (ubiquinone) Fe-S protein 7: NAEGRDRAFT_30514, NAEGRDRAFT_33757; NADH dehydrogenase (ubiquinone) flavoprotein 1: NAEGRDRAFT_58165; NADH dehydrogenase (ubiquinone) flavoprotein 2: NAEGRDRAFT_69707.
  Ubiquinone + Succinate <=> Ubiquinol + Fumarate (R13223, EC 1.3.5.1). Catalysed by succinate dehydrogenase (ubiquinone) flavoprotein subunit: NAEGRDRAFT_83231.

Other genes on the map
  NAEGRDRAFT_79997: NADH:ubiquinone oxidoreductase [K03937]
  NAEGRDRAFT_34280: hypothetical protein [K03938]
  NAEGRDRAFT_79857: NADH dehydrogenase [K03939]
  NAEGRDRAFT_70265: hypothetical protein [K03946]
  NAEGRDRAFT_78469: NADH-ubiquinone oxidoreductase [K03949]
  NAEGRDRAFT_81145: NADH-ubiquinone oxidoreductase [K03950]
  NAEGRDRAFT_79520: NADH-ubiquinone oxidoreductase [K03952]
  NAEGRDRAFT_64898: hypothetical protein [K03953]
  NAEGRDRAFT_36993: acyl carrier protein [K03955]
  NAEGRDRAFT_75574: hypothetical protein [K03955]
  NAEGRDRAFT_80507: hypothetical protein [K11353]
  NAEGRDRAFT_72836: hypothetical protein [K03885; EC 1.6.5.9]
  NAEGRDRAFT_81197: hypothetical protein [K03885; EC 1.6.5.9]
  NAEGRDRAFT_78817: ubiquinol-cytochrome c reductase iron-sulfur subunit mitochondrial precursor [K00411; EC 7.1.1.8]
  NAEGRDRAFT_53169: hypothetical protein [K00413]
  NAEGRDRAFT_81117: hypothetical protein [K00417]
  NAEGRDRAFT_63810: hypothetical protein [K02257; EC 2.5.1.141]
  NAEGRDRAFT_34541: hypothetical protein [K02259; EC 1.17.99.9]
  NAEGRDRAFT_70423: hypothetical protein [K02260]
  NAEGRDRAFT_77897: cytochrome c [K08738]
  NAEGRDRAFT_77267: mitochondrial F-1-ATPase subunit [K02133; EC 7.1.2.2]
  NAEGRDRAFT_79184: ATP synthase epsilon subunit [K02134]
  NAEGRDRAFT_81438: hypothetical protein [K02137]
  NAEGRDRAFT_59416: hypothetical protein [K02145; EC 7.1.2.2]
  NAEGRDRAFT_55664: vacuolar ATP synthase subunit B [K02147]
  NAEGRDRAFT_77339: vacuolar ATP synthase subunit C [K02148]
  NAEGRDRAFT_49328: hypothetical protein [K02149]
  NAEGRDRAFT_74068: hypothetical protein [K02149]
  NAEGRDRAFT_75597: hypothetical protein [K02149]
  NAEGRDRAFT_71627: hypothetical protein [K02150]
  NAEGRDRAFT_32528: hypothetical protein [K02151]
  NAEGRDRAFT_79649: hypothetical protein [K02152]
  NAEGRDRAFT_78643: vacuolar ATP synthase subunit H [K02144]
  NAEGRDRAFT_59034: vacuolar proton translocating ATPase [K02154]
  NAEGRDRAFT_75402: hypothetical protein [K02154]
  NAEGRDRAFT_4925: hypothetical protein [K02155]
  NAEGRDRAFT_82300: vacuolar H+ ATPase subunit C subunit [K02155]
  NAEGRDRAFT_83282: hypothetical protein [K02155]
  NAEGRDRAFT_80877: hypothetical protein [K03661]
  NAEGRDRAFT_81090: hypothetical protein [K02146]
  NAEGRDRAFT_30001: hypothetical protein [K01507; EC 3.6.1.1]
  NAEGRDRAFT_34640: soluble inorganic pyrophosphatase [K01507; EC 3.6.1.1]
  NAEGRDRAFT_74919: hypothetical protein [K01507; EC 3.6.1.1]
  NAEGRDRAFT_76509: hypothetical protein [K01507; EC 3.6.1.1]

Name of this pathway: Oxidative phosphorylation - Naegleria gruberi
KEGG pathway ngr00190
Class: Metabolism > Energy metabolism
